# gene29666-v1.0-hybrid targets

Organism: Fragaria vesca
Source: PlantRegMap
Method: promoter motif matches that lie in conserved elements or pass the FunTFBS conservation filter

Targets with a functional binding site (FunTFBS) (96):
gene31077-v1.0-hybrid, gene09470-v1.0-hybrid, gene22293-v1.0-hybrid, gene22749-v1.0-hybrid, gene28254-v1.0-hybrid, gene01053-v1.0-hybrid, gene01052-v1.0-hybrid, gene08596-v1.0-hybrid, gene03342-v1.0-hybrid, gene17485-v1.0-hybrid, gene24219-v1.0-hybrid, gene08154-v1.0-hybrid, gene08293-v1.0-hybrid, gene20863-v1.0-hybrid, gene02095-v1.0-hybrid, gene10939-v1.0-hybrid, gene02390-v1.0-hybrid, gene09775-v1.0-hybrid, gene29342-v1.0-hybrid, gene32159-v1.0-hybrid, gene10465-v1.0-hybrid, gene09563-v1.0-hybrid, gene27401-v1.0-hybrid, gene32300-v1.0-hybrid, gene19157-v1.0-hybrid,
gene03343-v1.0-hybrid, gene30951-v1.0-hybrid, gene14913-v1.0-hybrid, gene07517-v1.0-hybrid, gene20819-v1.0-hybrid, gene27136-v1.0-hybrid, gene07955-v1.0-hybrid, gene01428-v1.0-hybrid, gene31622-v1.0-hybrid, gene22533-v1.0-hybrid, gene29445-v1.0-hybrid, gene20251-v1.0-hybrid, gene29061-v1.0-hybrid, gene09854-v1.0-hybrid, gene22682-v1.0-hybrid, gene08473-v1.0-hybrid, gene14818-v1.0-hybrid, gene11625-v1.0-hybrid, gene20775-v1.0-hybrid, gene19158-v1.0-hybrid, gene11697-v1.0-hybrid, gene23027-v1.0-hybrid, gene21120-v1.0-hybrid, gene08172-v1.0-hybrid, gene28522-v1.0-hybrid,
gene27724-v1.0-hybrid, gene17638-v1.0-hybrid, gene00540-v1.0-hybrid, gene15089-v1.0-hybrid, gene20804-v1.0-hybrid, gene10726-v1.0-hybrid, gene18585-v1.0-hybrid, gene10466-v1.0-hybrid, gene14332-v1.0-hybrid, gene32229-v1.0-hybrid, gene08171-v1.0-hybrid, gene35198-v1.0-hybrid, gene11229-v1.0-hybrid, gene29343-v1.0-hybrid, gene05100-v1.0-hybrid, gene06457-v1.0-hybrid, gene11422-v1.0-hybrid, gene25394-v1.0-hybrid, gene03324-v1.0-hybrid, gene12438-v1.0-hybrid, gene25875-v1.0-hybrid, gene01050-v1.0-hybrid, gene32045-v1.0-hybrid, gene28589-v1.0-hybrid, gene12883-v1.0-hybrid,
gene14720-v1.0-hybrid, gene25692-v1.0-hybrid, gene05753-v1.0-hybrid, gene16318-v1.0-hybrid, gene26871-v1.0-hybrid, gene09585-v1.0-hybrid, gene06719-v1.0-hybrid, gene20430-v1.0-hybrid, gene01366-v1.0-hybrid, gene25975-v1.0-hybrid, gene13296-v1.0-hybrid, gene19155-v1.0-hybrid, gene08474-v1.0-hybrid, gene05754-v1.0-hybrid, gene10938-v1.0-hybrid, gene29767-v1.0-hybrid, gene32113-v1.0-hybrid, gene13351-v1.0-hybrid, gene28057-v1.0-hybrid, gene23169-v1.0-hybrid, gene22357-v1.0-hybrid

Targets with a motif in a conserved element (496):
gene00261-v1.0-hybrid, gene00642-v1.0-hybrid, gene00643-v1.0-hybrid, gene00716-v1.0-hybrid, gene00718-v1.0-hybrid, gene00744-v1.0-hybrid, gene00817-v1.0-hybrid, gene00818-v1.0-hybrid, gene00827-v1.0-hybrid, gene00895-v1.0-hybrid, gene00958-v1.0-hybrid, gene00990-v1.0-hybrid, gene01204-v1.0-hybrid, gene01255-v1.0-hybrid, gene01257-v1.0-hybrid, gene01355-v1.0-hybrid, gene01492-v1.0-hybrid, gene01633-v1.0-hybrid, gene01669-v1.0-hybrid, gene01771-v1.0-hybrid, gene01900-v1.0-hybrid, gene01984-v1.0-hybrid, gene02031-v1.0-hybrid, gene02032-v1.0-hybrid, gene02047-v1.0-hybrid,
gene02078-v1.0-hybrid, gene02093-v1.0-hybrid, gene02200-v1.0-hybrid, gene02238-v1.0-hybrid, gene02239-v1.0-hybrid, gene02256-v1.0-hybrid, gene02290-v1.0-hybrid, gene02293-v1.0-hybrid, gene02294-v1.0-hybrid, gene02299-v1.0-hybrid, gene02316-v1.0-hybrid, gene02317-v1.0-hybrid, gene02431-v1.0-hybrid, gene02447-v1.0-hybrid, gene02540-v1.0-hybrid, gene02575-v1.0-hybrid, gene02615-v1.0-hybrid, gene02622-v1.0-hybrid, gene02672-v1.0-hybrid, gene03071-v1.0-hybrid, gene03198-v1.0-hybrid, gene03288-v1.0-hybrid, gene03298-v1.0-hybrid, gene03302-v1.0-hybrid, gene03303-v1.0-hybrid,
gene03363-v1.0-hybrid, gene03366-v1.0-hybrid, gene03433-v1.0-hybrid, gene03493-v1.0-hybrid, gene03518-v1.0-hybrid, gene03519-v1.0-hybrid, gene03677-v1.0-hybrid, gene03689-v1.0-hybrid, gene03690-v1.0-hybrid, gene03714-v1.0-hybrid, gene03739-v1.0-hybrid, gene03748-v1.0-hybrid, gene03765-v1.0-hybrid, gene03799-v1.0-hybrid, gene03921-v1.0-hybrid, gene03973-v1.0-hybrid, gene04412-v1.0-hybrid, gene04433-v1.0-hybrid, gene04773-v1.0-hybrid, gene04870-v1.0-hybrid, gene04873-v1.0-hybrid, gene05017-v1.0-hybrid, gene05110-v1.0-hybrid, gene05174-v1.0-hybrid, gene05280-v1.0-hybrid,
gene05489-v1.0-hybrid, gene05550-v1.0-hybrid, gene05554-v1.0-hybrid, gene05614-v1.0-hybrid, gene05642-v1.0-hybrid, gene05658-v1.0-hybrid, gene05766-v1.0-hybrid, gene05768-v1.0-hybrid, gene05769-v1.0-hybrid, gene05817-v1.0-hybrid, gene05970-v1.0-hybrid, gene06030-v1.0-hybrid, gene06074-v1.0-hybrid, gene06076-v1.0-hybrid, gene06106-v1.0-hybrid, gene06142-v1.0-hybrid, gene06143-v1.0-hybrid, gene06285-v1.0-hybrid, gene06348-v1.0-hybrid, gene06387-v1.0-hybrid, gene06412-v1.0-hybrid, gene06418-v1.0-hybrid, gene06441-v1.0-hybrid, gene06450-v1.0-hybrid, gene06553-v1.0-hybrid,
gene06817-v1.0-hybrid, gene06843-v1.0-hybrid, gene07041-v1.0-hybrid, gene07068-v1.0-hybrid, gene07426-v1.0-hybrid, gene07518-v1.0-hybrid, gene07537-v1.0-hybrid, gene07703-v1.0-hybrid, gene07704-v1.0-hybrid, gene07879-v1.0-hybrid, gene07883-v1.0-hybrid, gene07941-v1.0-hybrid, gene07965-v1.0-hybrid, gene07968-v1.0-hybrid, gene08037-v1.0-hybrid, gene08152-v1.0-hybrid, gene08227-v1.0-hybrid, gene08243-v1.0-hybrid, gene08265-v1.0-hybrid, gene08428-v1.0-hybrid, gene08470-v1.0-hybrid, gene08541-v1.0-hybrid, gene08569-v1.0-hybrid, gene08591-v1.0-hybrid, gene08595-v1.0-hybrid,
gene08618-v1.0-hybrid, gene08650-v1.0-hybrid, gene08678-v1.0-hybrid, gene08727-v1.0-hybrid, gene08741-v1.0-hybrid, gene08757-v1.0-hybrid, gene08950-v1.0-hybrid, gene08976-v1.0-hybrid, gene08984-v1.0-hybrid, gene08986-v1.0-hybrid, gene08987-v1.0-hybrid, gene08999-v1.0-hybrid, gene09067-v1.0-hybrid, gene09074-v1.0-hybrid, gene09111-v1.0-hybrid, gene09112-v1.0-hybrid, gene09134-v1.0-hybrid, gene09248-v1.0-hybrid, gene09285-v1.0-hybrid, gene09328-v1.0-hybrid, gene09408-v1.0-hybrid, gene09528-v1.0-hybrid, gene09549-v1.0-hybrid, gene09605-v1.0-hybrid, gene09606-v1.0-hybrid,
gene09660-v1.0-hybrid, gene09701-v1.0-hybrid, gene09726-v1.0-hybrid, gene09750-v1.0-hybrid, gene09774-v1.0-hybrid, gene09807-v1.0-hybrid, gene09913-v1.0-hybrid, gene10075-v1.0-hybrid, gene10114-v1.0-hybrid, gene10151-v1.0-hybrid, gene10152-v1.0-hybrid, gene10248-v1.0-hybrid, gene10273-v1.0-hybrid, gene10337-v1.0-hybrid, gene10365-v1.0-hybrid, gene10533-v1.0-hybrid, gene10615-v1.0-hybrid, gene10624-v1.0-hybrid, gene10630-v1.0-hybrid, gene10883-v1.0-hybrid, gene10908-v1.0-hybrid, gene11055-v1.0-hybrid, gene11109-v1.0-hybrid, gene11110-v1.0-hybrid, gene11170-v1.0-hybrid,
gene11222-v1.0-hybrid, gene11263-v1.0-hybrid, gene11299-v1.0-hybrid, gene11300-v1.0-hybrid, gene11386-v1.0-hybrid, gene11394-v1.0-hybrid, gene11395-v1.0-hybrid, gene11401-v1.0-hybrid, gene11761-v1.0-hybrid, gene11780-v1.0-hybrid, gene11805-v1.0-hybrid, gene11840-v1.0-hybrid, gene11841-v1.0-hybrid, gene11871-v1.0-hybrid, gene11908-v1.0-hybrid, gene12008-v1.0-hybrid, gene12103-v1.0-hybrid, gene12120-v1.0-hybrid, gene12216-v1.0-hybrid, gene12224-v1.0-hybrid, gene12352-v1.0-hybrid, gene12408-v1.0-hybrid, gene12447-v1.0-hybrid, gene12492-v1.0-hybrid, gene12583-v1.0-hybrid,
gene12638-v1.0-hybrid, gene12642-v1.0-hybrid, gene12942-v1.0-hybrid, gene12943-v1.0-hybrid, gene12961-v1.0-hybrid, gene12974-v1.0-hybrid, gene13004-v1.0-hybrid, gene13023-v1.0-hybrid, gene13034-v1.0-hybrid, gene13202-v1.0-hybrid, gene13290-v1.0-hybrid, gene13301-v1.0-hybrid, gene13321-v1.0-hybrid, gene13328-v1.0-hybrid, gene13332-v1.0-hybrid, gene13451-v1.0-hybrid, gene13538-v1.0-hybrid, gene13578-v1.0-hybrid, gene13632-v1.0-hybrid, gene13787-v1.0-hybrid, gene13801-v1.0-hybrid, gene13900-v1.0-hybrid, gene13901-v1.0-hybrid, gene13904-v1.0-hybrid, gene13981-v1.0-hybrid,
gene14002-v1.0-hybrid, gene14163-v1.0-hybrid, gene14164-v1.0-hybrid, gene14194-v1.0-hybrid, gene14251-v1.0-hybrid, gene14471-v1.0-hybrid, gene14488-v1.0-hybrid, gene14546-v1.0-hybrid, gene14570-v1.0-hybrid, gene14643-v1.0-hybrid, gene14644-v1.0-hybrid, gene14709-v1.0-hybrid, gene14710-v1.0-hybrid, gene14780-v1.0-hybrid, gene14825-v1.0-hybrid, gene14886-v1.0-hybrid, gene14915-v1.0-hybrid, gene14924-v1.0-hybrid, gene14974-v1.0-hybrid, gene15011-v1.0-hybrid, gene15044-v1.0-hybrid, gene15071-v1.0-hybrid, gene15173-v1.0-hybrid, gene15192-v1.0-hybrid, gene15321-v1.0-hybrid,
gene15322-v1.0-hybrid, gene15419-v1.0-hybrid, gene15458-v1.0-hybrid, gene15485-v1.0-hybrid, gene15536-v1.0-hybrid, gene15537-v1.0-hybrid, gene15544-v1.0-hybrid, gene15620-v1.0-hybrid, gene15647-v1.0-hybrid, gene15706-v1.0-hybrid, gene15727-v1.0-hybrid, gene15748-v1.0-hybrid, gene15799-v1.0-hybrid, gene15845-v1.0-hybrid, gene15854-v1.0-hybrid, gene15990-v1.0-hybrid, gene16157-v1.0-hybrid, gene16169-v1.0-hybrid, gene16241-v1.0-hybrid, gene16341-v1.0-hybrid, gene16512-v1.0-hybrid, gene16517-v1.0-hybrid, gene16658-v1.0-hybrid, gene16798-v1.0-hybrid, gene16801-v1.0-hybrid,
gene16820-v1.0-hybrid, gene16942-v1.0-hybrid, gene16960-v1.0-hybrid, gene17051-v1.0-hybrid, gene17169-v1.0-hybrid, gene17175-v1.0-hybrid, gene17298-v1.0-hybrid, gene17299-v1.0-hybrid, gene17345-v1.0-hybrid, gene17346-v1.0-hybrid, gene17604-v1.0-hybrid, gene17734-v1.0-hybrid, gene17764-v1.0-hybrid, gene17903-v1.0-hybrid, gene17904-v1.0-hybrid, gene17930-v1.0-hybrid, gene17939-v1.0-hybrid, gene18168-v1.0-hybrid, gene18214-v1.0-hybrid, gene18259-v1.0-hybrid, gene18341-v1.0-hybrid, gene18530-v1.0-hybrid, gene18782-v1.0-hybrid, gene19014-v1.0-hybrid, gene19048-v1.0-hybrid,
gene19188-v1.0-hybrid, gene19205-v1.0-hybrid, gene19211-v1.0-hybrid, gene19510-v1.0-hybrid, gene19577-v1.0-hybrid, gene19578-v1.0-hybrid, gene19580-v1.0-hybrid, gene19613-v1.0-hybrid, gene19715-v1.0-hybrid, gene19729-v1.0-hybrid, gene19734-v1.0-hybrid, gene19775-v1.0-hybrid, gene19776-v1.0-hybrid, gene20012-v1.0-hybrid, gene20143-v1.0-hybrid, gene20144-v1.0-hybrid, gene20306-v1.0-hybrid, gene20329-v1.0-hybrid, gene20424-v1.0-hybrid, gene20469-v1.0-hybrid, gene20633-v1.0-hybrid, gene20683-v1.0-hybrid, gene20742-v1.0-hybrid, gene20828-v1.0-hybrid, gene20918-v1.0-hybrid,
gene20972-v1.0-hybrid, gene21037-v1.0-hybrid, gene21218-v1.0-hybrid, gene21298-v1.0-hybrid, gene21332-v1.0-hybrid, gene21395-v1.0-hybrid, gene21411-v1.0-hybrid, gene21569-v1.0-hybrid, gene21570-v1.0-hybrid, gene21671-v1.0-hybrid, gene21733-v1.0-hybrid, gene21796-v1.0-hybrid, gene21934-v1.0-hybrid, gene21963-v1.0-hybrid, gene22032-v1.0-hybrid, gene22115-v1.0-hybrid, gene22164-v1.0-hybrid, gene22214-v1.0-hybrid, gene22402-v1.0-hybrid, gene22571-v1.0-hybrid, gene22671-v1.0-hybrid, gene22700-v1.0-hybrid, gene22793-v1.0-hybrid, gene22947-v1.0-hybrid, gene22981-v1.0-hybrid,
gene23043-v1.0-hybrid, gene23067-v1.0-hybrid, gene23086-v1.0-hybrid, gene23089-v1.0-hybrid, gene23118-v1.0-hybrid, gene23227-v1.0-hybrid, gene23228-v1.0-hybrid, gene23379-v1.0-hybrid, gene23506-v1.0-hybrid, gene23571-v1.0-hybrid, gene23625-v1.0-hybrid, gene23712-v1.0-hybrid, gene23876-v1.0-hybrid, gene23901-v1.0-hybrid, gene23903-v1.0-hybrid, gene23936-v1.0-hybrid, gene23941-v1.0-hybrid, gene23995-v1.0-hybrid, gene24525-v1.0-hybrid, gene24535-v1.0-hybrid, gene24654-v1.0-hybrid, gene24721-v1.0-hybrid, gene24851-v1.0-hybrid, gene24858-v1.0-hybrid, gene24914-v1.0-hybrid,
gene24915-v1.0-hybrid, gene25056-v1.0-hybrid, gene25093-v1.0-hybrid, gene25162-v1.0-hybrid, gene25305-v1.0-hybrid, gene25322-v1.0-hybrid, gene25381-v1.0-hybrid, gene25431-v1.0-hybrid, gene25484-v1.0-hybrid, gene25566-v1.0-hybrid, gene25593-v1.0-hybrid, gene25595-v1.0-hybrid, gene25596-v1.0-hybrid, gene25797-v1.0-hybrid, gene25829-v1.0-hybrid, gene25852-v1.0-hybrid, gene25853-v1.0-hybrid, gene25855-v1.0-hybrid, gene25856-v1.0-hybrid, gene25920-v1.0-hybrid, gene25924-v1.0-hybrid, gene25925-v1.0-hybrid, gene25978-v1.0-hybrid, gene26007-v1.0-hybrid, gene26024-v1.0-hybrid,
gene26110-v1.0-hybrid, gene26130-v1.0-hybrid, gene26317-v1.0-hybrid, gene26545-v1.0-hybrid, gene26643-v1.0-hybrid, gene26714-v1.0-hybrid, gene26808-v1.0-hybrid, gene26846-v1.0-hybrid, gene26876-v1.0-hybrid, gene26983-v1.0-hybrid, gene27115-v1.0-hybrid, gene27199-v1.0-hybrid, gene27473-v1.0-hybrid, gene27474-v1.0-hybrid, gene27491-v1.0-hybrid, gene27559-v1.0-hybrid, gene27589-v1.0-hybrid, gene27738-v1.0-hybrid, gene27750-v1.0-hybrid, gene27879-v1.0-hybrid, gene28208-v1.0-hybrid, gene28216-v1.0-hybrid, gene28315-v1.0-hybrid, gene28360-v1.0-hybrid, gene28361-v1.0-hybrid,
gene28394-v1.0-hybrid, gene28593-v1.0-hybrid, gene28726-v1.0-hybrid, gene28836-v1.0-hybrid, gene28880-v1.0-hybrid, gene29016-v1.0-hybrid, gene29019-v1.0-hybrid, gene29275-v1.0-hybrid, gene29298-v1.0-hybrid, gene29309-v1.0-hybrid, gene29311-v1.0-hybrid, gene29433-v1.0-hybrid, gene29458-v1.0-hybrid, gene29471-v1.0-hybrid, gene29484-v1.0-hybrid, gene29493-v1.0-hybrid, gene29705-v1.0-hybrid, gene29706-v1.0-hybrid, gene29727-v1.0-hybrid, gene29752-v1.0-hybrid, gene29814-v1.0-hybrid, gene29850-v1.0-hybrid, gene29864-v1.0-hybrid, gene29922-v1.0-hybrid, gene29966-v1.0-hybrid,
gene30020-v1.0-hybrid, gene30040-v1.0-hybrid, gene30109-v1.0-hybrid, gene30269-v1.0-hybrid, gene30315-v1.0-hybrid, gene30401-v1.0-hybrid, gene30548-v1.0-hybrid, gene30549-v1.0-hybrid, gene30681-v1.0-hybrid, gene30712-v1.0-hybrid, gene30725-v1.0-hybrid, gene30807-v1.0-hybrid, gene30864-v1.0-hybrid, gene30892-v1.0-hybrid, gene30910-v1.0-hybrid, gene31013-v1.0-hybrid, gene31084-v1.0-hybrid, gene31088-v1.0-hybrid, gene31192-v1.0-hybrid, gene31462-v1.0-hybrid, gene31488-v1.0-hybrid, gene31489-v1.0-hybrid, gene31535-v1.0-hybrid, gene31556-v1.0-hybrid, gene31611-v1.0-hybrid,
gene31699-v1.0-hybrid, gene31744-v1.0-hybrid, gene31842-v1.0-hybrid, gene31969-v1.0-hybrid, gene32051-v1.0-hybrid, gene32079-v1.0-hybrid, gene32167-v1.0-hybrid, gene32190-v1.0-hybrid, gene32237-v1.0-hybrid, gene32303-v1.0-hybrid, gene32305-v1.0-hybrid, gene32324-v1.0-hybrid, gene32657-v1.0-hybrid, gene32658-v1.0-hybrid, gene33878-v1.0-hybrid, gene33888-v1.0-hybrid, gene34332-v1.0-hybrid, gene34572-v1.0-hybrid, gene34610-v1.0-hybrid, gene34948-v1.0-hybrid, gene35223-v1.0-hybrid
